D-alanine biosynthesis in Leptolyngbya iicbica LK

Class: Amino-acid biosynthesis. Proteins placed by automatic annotation (unreviewed entries).

Sub-pathway: D-alanine from L-alanine
Step 1 of 1: alanine racemase (EC 5.1.1.1). Genes: DYY88_15660 (A0A4Q7E529)
  L-alanine = D-alanine [RHEA:20249]
